Organism: Paenibacillus wynnii. Proteins placed by automatic annotation (unreviewed entries).

Sub-pathway: UMP from uracil
Step 1 of 1: uracil phosphoribosyltransferase (EC 2.4.2.9). Genes: upp (PWYN_14235, A0A098ME91)
  UMP + diphosphate = 5-phospho-alpha-D-ribose 1-diphosphate + uracil [RHEA:13017]

Sub-pathway: UMP from uridine
Step 1 of 1: uridine/cytidine kinase (EC 2.7.1.48). Genes: PWYN_10770 (A0A098MDX9)
  uridine + ATP = UMP + ADP + H(+) [RHEA:16825]
  cytidine + ATP = CMP + ADP + H(+) [RHEA:24674]

Pathway: UMP biosynthesis via salvage pathway (pyrimidine metabolism) in Paenibacillus wynnii.
